Carbohydrate-active enzymes of one genome, by CAZy family (locus or protein name [GenBank protein]).
Glycoside Hydrolases (GH) in 32 proteins; GlycosylTransferases (GT) in 27 proteins; Carbohydrate Esterases (CE) in 3 proteins; Carbohydrate-Binding Modules (CBM) in 13 proteins

GH1
  KGF99_002995 (LacG) [XQN76874.1]
  KGF99_009335 [XQN76273.1]
GH2+CBM71+CBM71
  KGF99_004650 (BgaA) [XQN75449.1]
GH8
  KGF99_004930 [XQN75504.1]
GH13
  KGF99_005815 (GtfA) [XQN75671.1]
  KGF99_004430 [XQN77144.1]
  KGF99_000310 [XQN76359.1]
  KGF99_006335 (TreC) [XQN75751.1]
GH20
  KGF99_008600 [XQN76129.1]
GH20+CBM32+GH84
  KGF99_000425 [XQN76381.1]
GH20+GH20
  KGF99_007905 (StrH) [XQN76007.1]
GH23
  KGF99_003140 [XQN76900.1]
GH25
  KGF99_002870 [XQN76849.1]
GH29
  KGF99_006400 [XQN75764.1]
  KGF99_008575 [XQN77211.1]
GH32
  KGF99_000925 [XQN76479.1]
GH35
  KGF99_007895 [XQN76005.1]
GH36
  KGF99_005835 [XQN75675.1]
GH38
  KGF99_008590 [XQN76127.1]
GH73
  KGF99_002395 [XQN76755.1]
GH77
  KGF99_007465 (MalQ) [XQN75922.1]
GH92
  KGF99_008580 [XQN76125.1]
GH95
  KGF99_006350 [XQN75754.1]
GH101+CBM32
  KGF99_000420 [XQN76380.1]
GH125
  KGF99_008585 [XQN76126.1]
GT1
  KGF99_009015 [XQN76210.1]
GT2
  KGF99_004360 [XQN77130.1]
  KGF99_000370 [XQN76370.1]
  KGF99_008675 [XQN76144.1]
  KGF99_005130 [XQN75543.1]
  KGF99_004935 [XQN75505.1]
GT4
  KGF99_002650 [XQN76806.1]
  KGF99_000360 [XQN76368.1]
  KGF99_000760 (GtfA) [XQN76447.1]
  KGF99_004365 [XQN77131.1]
  KGF99_000355 (Cps2T) [XQN76367.1]
  KGF99_002645 [XQN76805.1]
GT5
  KGF99_003445 (GlgA) [XQN76959.1]
GT8
  KGF99_000725 [XQN76440.1]
  KGF99_000765 (GtfB) [XQN76448.1]
  KGF99_000730 [XQN76441.1]
GT28
  KGF99_001515 [XQN76589.1]
GT35
  KGF99_007460 (GlgP) [XQN75921.1]
GT51
  KGF99_007430 (Pbp1B) [XQN75915.1]
  KGF99_000430 (Pbp1A) [XQN76382.1]
  KGF99_007080 (Pbp2A) [XQN75864.1]
GT113
  KGF99_000390 [XQN76374.1]
GT119
  KGF99_001810 [XQN76647.1]
  KGF99_002600 (FtsW) [XQN76796.1]
GT121
  KGF99_005810 [XQN77198.1]
GT125
  KGF99_000375 [XQN76371.1]
GT134
  KGF99_004355 [XQN77129.1]
CE4
  KGF99_001835 (PgdA) [XQN76652.1]
CE7
  KGF99_005350 [XQN75586.1]
CE9
  KGF99_007195 (NagA) [XQN75886.1]
CBM32+GH85
  KGF99_006245 [XQN75733.1]
CBM34+GH13
  KGF99_004660 [XQN75451.1]
CBM40+GH33
  KGF99_005345 [XQN75585.1]
CBM41+CBM41+CBM48+GH13
  KGF99_009390 [XQN76280.1]
CBM41+CBM48+GH13
  KGF99_003470 (PulA) [XQN76964.1]
CBM48+GH13
  KGF99_003460 (GlgB) [XQN76962.1]
CBM50
  KGF99_008700 [XQN76149.1]
  KGF99_007230 [XQN75893.1]

This is Streptococcus oralis E665.